Organism: Catenovulum maritimum. Proteins placed by automatic annotation (unreviewed entries).

Sub-pathway: L-homocysteine from S-adenosyl-L-homocysteine
Step 1 of 1: adenosylhomocysteinase (EC 3.13.2.1). Genes: ahcY (XM47_08580, A0A0J8GVR7)
  S-adenosyl-L-homocysteine + H2O = L-homocysteine + adenosine [RHEA:21708]

Pathway: L-homocysteine biosynthesis (amino-acid biosynthesis) in Catenovulum maritimum.
